Organism: Homo sapiens
Evidence: text mining, prediction, high-throughput screens or automatic expansion of pathway diagrams; not curated as such by hand

Text-mined or predicted regulation:
Transcription factors without a cited paper, each regulates transcription of [this gene product]: CEBPA [ARACNe-GTEx, PAZAR, DoRothEA confidence D]; E2F1, E2F4, ETS1, HNF4A, PRDM14, STAT1, TFAP2C [PAZAR, DoRothEA confidence D]; ZBTB11, ZNF274 [ReMap, DoRothEA confidence D]

Intercellular roles and location: intracellular, transmembrane

Target: TMEM41A
Identifier: Q96HV5
Protein name: Transmembrane protein 41A